Organism: Caenorhabditis elegans

Function:
The muscarinic acetylcholine receptor mediates various cellular responses, including inhibition of adenylate cyclase, breakdown of phosphoinositides and modulation of potassium channels through the action of G proteins (PubMed:10635059, PubMed:12927813). Primary transducing effect is Pi turnover (By similarity). Enhances the release of the neurotransmitter acetlycholine in cholinergic motor neurons, which in turn positively feeds back to depolarize body wall muscles and allows for the maintenance of normal body posture and locomotion (PubMed:18614679).

Enzyme or complex: Muscarinic acetylcholine receptor M2 (Muscarinic acetylcholine receptor gar-3, gar-3, UniProt Q9XW31)